Lipoate biosynthesis in Atopobium oral taxon 416 W9116

Genome GCF_018128285.1 (Actinomycetota); 1 of 3 orthologous groups present.

- LplA, Lipoate-protein ligase A (COG0095; EC 6.3.1.20): J4859_RS09280 (WP_212329292.1, 301 aa)
  L-lysyl-[lipoyl-carrier protein] + (R)-lipoate + ATP = N(6)-[(R)-lipoyl]-L-lysyl-[lipoyl-carrier protein] + AMP + diphosphate + H(+)
Not found in this genome: LipA (COG0320), LipB (COG0321)
